Organism: Rattus norvegicus (translated from human by orthology)
Modification: phosphorylation
Evidence: text mining, prediction, high-throughput screens or automatic expansion of pathway diagrams; not curated as such by hand; the effect may be indirect

Proteins and sites reported downstream:
1. Stat1: Ser727 [REACH; PMID 18957053]

Upstream protein: Rit1